Pathway: Linoleic acid metabolism - Carica papaya (papaya)
KEGG pathway cpap00591
Organism: Carica papaya (papaya) (Eukaryotes > Plants > Eudicots > Papaya family)
The steps and any description are KEGG's general ones. This genome's genes are matched to them by orthology.
Class: Metabolism > Lipid metabolism

[Reactions]
Phosphatidylcholine => Linoleate. Phosphatidylcholine + H2O <=> 1-Acyl-sn-glycero-3-phosphocholine + Linoleate (R07064, EC 3.1.1.4). Catalysed by secretory phospholipase A2: PLA2-ALPHA (110809822); TAG lipase / steryl ester hydrolase / phospholipase A2 / LPA acyltransferase: SDP1 (110822621).
Linoleate => (9Z,11E)-(13S)-13-Hydroperoxyoctadeca-9,11-dienoic acid. Linoleate + Oxygen <=> (9Z,11E)-(13S)-13-Hydroperoxyoctadeca-9,11-dienoic acid (R03626, EC 1.13.11.12). Catalysed by lipoxygenase: LOX6 (110816034), 110818329, 110821650, 110822645, 110822659.
Linoleate => 9(S)-HPODE. Linoleate + Oxygen <=> 9(S)-HPODE (R07057, EC 1.13.11.58). Catalysed by linoleate 9S-lipoxygenase: 110814120, 110814127, LOX1 (110815297), 110817254, 110817280, 110819775.
